Organism: Neobacillus bataviensis. Proteins placed by automatic annotation (unreviewed entries).

Other members. Genes: lspA (FB550_101930, A0A561DZV4)

Pathway: lipoprotein biosynthesis (signal peptide cleavage) (protein modification) in Neobacillus bataviensis.
